Organism: Gudongella oleilytica W6, genome GCF_004101785.1 (Tissierellia); 21 of 21 orthologous groups of one pathway present.

- RpsA, Ribosomal protein S1 (COG0539): EC328_RS05815 (WP_128425920.1, 680 aa)
- RpsB, Ribosomal protein S2 (COG0052): EC328_RS05575 (WP_128425874.1, 235 aa)
- RpsC, Ribosomal protein S3 (COG0092): EC328_RS08835 (WP_128426452.1, 224 aa)
- RpsD, Ribosomal protein S4 or related protein (COG0522): EC328_RS07295 (WP_128426161.1, 196 aa), EC328_RS08730 (WP_128426431.1, 207 aa)
- RpsE, Ribosomal protein S5 (COG0098): EC328_RS08780 (WP_128426441.1, 168 aa)
- RpsF, Ribosomal protein S6 (COG0360): EC328_RS00215 (WP_128424927.1, 94 aa)
- RpsG, Ribosomal protein S7 (COG0049): EC328_RS08885 (WP_128426462.1, 156 aa)
- RpsH, Ribosomal protein S8 (COG0096): EC328_RS08795 (WP_128426444.1, 131 aa)
- RpsI, Ribosomal protein S9 (COG0103): EC328_RS08690 (WP_128426423.1, 130 aa)
- RpsJ, Ribosomal protein S10 (COG0051): EC328_RS08870 (WP_128426459.1, 103 aa)
- RpsK, Ribosomal protein S11 (COG0100): EC328_RS08735 (WP_128426432.1, 132 aa)
- RpsL, Ribosomal protein S12 (COG0048): EC328_RS08890 (WP_128426463.1, 140 aa)
- RpsM, Ribosomal protein S13 (COG0099): EC328_RS08740 (WP_128426433.1, 120 aa)
- RpsN, Ribosomal protein S14 (COG0199): EC328_RS08800 (WP_128426445.1, 61 aa)
- RpsO, Ribosomal protein S15P/S13E (COG0184): EC328_RS05660 (WP_128425889.1, 88 aa)
- RpsP, Ribosomal protein S16 (COG0228): EC328_RS05515 (WP_128425863.1, 89 aa)
- RpsQ, Ribosomal protein S17 (COG0186): EC328_RS08820 (WP_128426449.1, 84 aa)
- RpsR, Ribosomal protein S18 (COG0238): EC328_RS00225 (WP_128424928.1, 74 aa)
- RpsS, Ribosomal protein S19 (COG0185): EC328_RS08845 (WP_128426454.1, 95 aa)
- RpsT, Ribosomal protein S20 (COG0268): EC328_RS06555 (WP_128426055.1, 87 aa)
- RpsU, Ribosomal protein S21 (COG0828): EC328_RS06495 (WP_128426043.1, 60 aa)

Pathway or system: Ribosome 30S subunit.
